Glycerol fermentation in Rickenella mellea

Class: Polyol metabolism. Proteins placed by automatic annotation (unreviewed entries).

Sub-pathway: glycerone phosphate from glycerol (oxidative route)
Step 2 of 2: glycerone kinase (EC 2.7.1.29); triokinase (EC 2.7.1.28). Genes: BD410DRAFT_816659 (A0A4Y7PMU8), BD410DRAFT_720442 (A0A4Y7Q8D8)
  dihydroxyacetone + ATP = dihydroxyacetone phosphate + ADP + H(+) [RHEA:15773]
  D-glyceraldehyde + ATP = D-glyceraldehyde 3-phosphate + ADP + H(+) [RHEA:13941]
